Pathway: Nonribosomal peptide structures - Pseudomonas lijiangensis
KEGG pathway plij01054
Organism: Pseudomonas lijiangensis (Prokaryotes > Bacteria > other Gammaproteobacteria > Pseudomonas)
Projected from a reference pathway through KEGG orthologs, so not all of it need apply to this organism.
Class: Metabolism > Metabolism of terpenoids and polyketides

[Genes]
  KQP88_12765: amino acid adenylation domain-containing protein [K16126; EC 6.2.1.70]
  KQP88_09670: aspartate/glutamate racemase family protein [K01779; EC 5.1.1.13]
